Organism: Linum usitatissimum
Source: PlantRegMap (part 1 of 5)
Method: promoter scan with the factor's binding motif, no further support

Genes with the motif in their promoter (9845):
Lus10000011.g Lus10000012.g Lus10000033.g Lus10000053.g Lus10000066.g Lus10000077.g Lus10000083.g Lus10000100.g Lus10000102.g Lus10000108.g Lus10000113.g Lus10000114.g Lus10000123.g Lus10000147.g Lus10000162.g Lus10000163.g Lus10000177.g Lus10000182.g Lus10000193.g Lus10000196.g Lus10000202.g Lus10000204.g Lus10000205.g Lus10000210.g Lus10000214.g
Lus10000218.g Lus10000224.g Lus10000249.g Lus10000262.g Lus10000267.g Lus10000269.g Lus10000270.g Lus10000271.g Lus10000276.g Lus10000278.g Lus10000280.g Lus10000284.g Lus10000287.g Lus10000292.g Lus10000310.g Lus10000318.g Lus10000322.g Lus10000332.g Lus10000333.g Lus10000338.g Lus10000339.g Lus10000341.g Lus10000342.g Lus10000347.g Lus10000354.g
Lus10000367.g Lus10000374.g Lus10000382.g Lus10000384.g Lus10000404.g Lus10000411.g Lus10000412.g Lus10000416.g Lus10000434.g Lus10000435.g Lus10000439.g Lus10000442.g Lus10000444.g Lus10000449.g Lus10000455.g Lus10000456.g Lus10000462.g Lus10000468.g Lus10000469.g Lus10000470.g Lus10000473.g Lus10000486.g Lus10000490.g Lus10000491.g Lus10000492.g
Lus10000496.g Lus10000499.g Lus10000502.g Lus10000504.g Lus10000509.g Lus10000514.g Lus10000515.g Lus10000519.g Lus10000520.g Lus10000523.g Lus10000526.g Lus10000528.g Lus10000531.g Lus10000533.g Lus10000538.g Lus10000540.g Lus10000542.g Lus10000549.g Lus10000562.g Lus10000563.g Lus10000572.g Lus10000573.g Lus10000574.g Lus10000578.g Lus10000582.g
Lus10000591.g Lus10000605.g Lus10000610.g Lus10000620.g Lus10000632.g Lus10000633.g Lus10000640.g Lus10000643.g Lus10000655.g Lus10000656.g Lus10000657.g Lus10000659.g Lus10000661.g Lus10000663.g Lus10000672.g Lus10000673.g Lus10000679.g Lus10000684.g Lus10000685.g Lus10000687.g Lus10000689.g Lus10000690.g Lus10000691.g Lus10000692.g Lus10000693.g
Lus10000700.g Lus10000701.g Lus10000707.g Lus10000713.g Lus10000714.g Lus10000716.g Lus10000721.g Lus10000725.g Lus10000734.g Lus10000735.g Lus10000740.g Lus10000748.g Lus10000752.g Lus10000753.g Lus10000755.g Lus10000759.g Lus10000764.g Lus10000765.g Lus10000766.g Lus10000767.g Lus10000781.g Lus10000783.g Lus10000787.g Lus10000789.g Lus10000804.g
Lus10000807.g Lus10000809.g Lus10000810.g Lus10000811.g Lus10000817.g Lus10000828.g Lus10000845.g Lus10000853.g Lus10000856.g Lus10000858.g Lus10000864.g Lus10000877.g Lus10000878.g Lus10000881.g Lus10000884.g Lus10000885.g Lus10000904.g Lus10000905.g Lus10000909.g Lus10000910.g Lus10000912.g Lus10000921.g Lus10000926.g Lus10000932.g Lus10000933.g
Lus10000958.g Lus10000962.g Lus10000965.g Lus10000966.g Lus10000975.g Lus10000981.g Lus10000986.g Lus10000990.g Lus10000996.g Lus10000999.g Lus10001002.g Lus10001022.g Lus10001025.g Lus10001047.g Lus10001048.g Lus10001050.g Lus10001055.g Lus10001057.g Lus10001059.g Lus10001060.g Lus10001062.g Lus10001066.g Lus10001071.g Lus10001076.g Lus10001088.g
Lus10001098.g Lus10001108.g Lus10001111.g Lus10001114.g Lus10001133.g Lus10001135.g Lus10001142.g Lus10001143.g Lus10001147.g Lus10001149.g Lus10001151.g Lus10001159.g Lus10001160.g Lus10001172.g Lus10001173.g Lus10001177.g Lus10001191.g Lus10001192.g Lus10001196.g Lus10001216.g Lus10001218.g Lus10001236.g Lus10001241.g Lus10001248.g Lus10001261.g
Lus10001267.g Lus10001269.g Lus10001272.g Lus10001283.g Lus10001295.g Lus10001309.g Lus10001316.g Lus10001320.g Lus10001327.g Lus10001331.g Lus10001334.g Lus10001343.g Lus10001345.g Lus10001354.g Lus10001358.g Lus10001367.g Lus10001368.g Lus10001370.g Lus10001371.g Lus10001377.g Lus10001381.g Lus10001386.g Lus10001387.g Lus10001390.g Lus10001391.g
Lus10001392.g Lus10001393.g Lus10001412.g Lus10001413.g Lus10001414.g Lus10001420.g Lus10001425.g Lus10001428.g Lus10001436.g Lus10001437.g Lus10001438.g Lus10001444.g Lus10001449.g Lus10001453.g Lus10001455.g Lus10001463.g Lus10001473.g Lus10001474.g Lus10001475.g Lus10001478.g Lus10001489.g Lus10001492.g Lus10001493.g Lus10001502.g Lus10001506.g
Lus10001515.g Lus10001516.g Lus10001523.g Lus10001527.g Lus10001535.g Lus10001547.g Lus10001551.g Lus10001562.g Lus10001563.g Lus10001566.g Lus10001567.g Lus10001569.g Lus10001575.g Lus10001576.g Lus10001578.g Lus10001580.g Lus10001585.g Lus10001595.g Lus10001598.g Lus10001603.g Lus10001605.g Lus10001613.g Lus10001618.g Lus10001619.g Lus10001620.g
Lus10001628.g Lus10001632.g Lus10001642.g Lus10001648.g Lus10001654.g Lus10001656.g Lus10001657.g Lus10001660.g Lus10001661.g Lus10001665.g Lus10001674.g Lus10001678.g Lus10001682.g Lus10001695.g Lus10001696.g Lus10001697.g Lus10001700.g Lus10001701.g Lus10001704.g Lus10001709.g Lus10001711.g Lus10001718.g Lus10001724.g Lus10001728.g Lus10001729.g
Lus10001732.g Lus10001733.g Lus10001734.g Lus10001737.g Lus10001743.g Lus10001745.g Lus10001747.g Lus10001750.g Lus10001751.g Lus10001753.g Lus10001754.g Lus10001755.g Lus10001756.g Lus10001757.g Lus10001761.g Lus10001762.g Lus10001763.g Lus10001780.g Lus10001781.g Lus10001786.g Lus10001787.g Lus10001789.g Lus10001791.g Lus10001800.g Lus10001804.g
Lus10001807.g Lus10001809.g Lus10001817.g Lus10001818.g Lus10001820.g Lus10001822.g Lus10001832.g Lus10001835.g Lus10001841.g Lus10001843.g Lus10001844.g Lus10001854.g Lus10001860.g Lus10001864.g Lus10001873.g Lus10001874.g Lus10001877.g Lus10001881.g Lus10001887.g Lus10001893.g Lus10001894.g Lus10001896.g Lus10001902.g Lus10001907.g Lus10001909.g
Lus10001917.g Lus10001927.g Lus10001932.g Lus10001935.g Lus10001936.g Lus10001938.g Lus10001939.g Lus10001940.g Lus10001941.g Lus10001942.g Lus10001947.g Lus10001948.g Lus10001957.g Lus10001967.g Lus10001971.g Lus10001977.g Lus10001978.g Lus10001979.g Lus10001982.g Lus10001988.g Lus10001993.g Lus10001994.g Lus10002000.g Lus10002002.g Lus10002004.g
Lus10002011.g Lus10002015.g Lus10002032.g Lus10002033.g Lus10002037.g Lus10002044.g Lus10002045.g Lus10002046.g Lus10002056.g Lus10002069.g Lus10002072.g Lus10002076.g Lus10002080.g Lus10002087.g Lus10002088.g Lus10002095.g Lus10002097.g Lus10002103.g Lus10002106.g Lus10002107.g Lus10002110.g Lus10002113.g Lus10002116.g Lus10002128.g Lus10002129.g
Lus10002134.g Lus10002139.g Lus10002141.g Lus10002142.g Lus10002148.g Lus10002149.g Lus10002151.g Lus10002154.g Lus10002155.g Lus10002165.g Lus10002168.g Lus10002170.g Lus10002183.g Lus10002193.g Lus10002202.g Lus10002203.g Lus10002205.g Lus10002207.g Lus10002215.g Lus10002222.g Lus10002225.g Lus10002226.g Lus10002230.g Lus10002234.g Lus10002237.g
Lus10002256.g Lus10002263.g Lus10002265.g Lus10002272.g Lus10002274.g Lus10002287.g Lus10002291.g Lus10002295.g Lus10002302.g Lus10002305.g Lus10002314.g Lus10002324.g Lus10002325.g Lus10002328.g Lus10002334.g Lus10002343.g Lus10002349.g Lus10002353.g Lus10002368.g Lus10002376.g Lus10002379.g Lus10002382.g Lus10002385.g Lus10002390.g Lus10002394.g
Lus10002395.g Lus10002398.g Lus10002403.g Lus10002405.g Lus10002407.g Lus10002412.g Lus10002414.g Lus10002416.g Lus10002417.g Lus10002424.g Lus10002428.g Lus10002431.g Lus10002438.g Lus10002442.g Lus10002446.g Lus10002448.g Lus10002450.g Lus10002455.g Lus10002456.g Lus10002461.g Lus10002466.g Lus10002468.g Lus10002474.g Lus10002475.g Lus10002481.g
Lus10002482.g Lus10002484.g Lus10002491.g Lus10002493.g Lus10002498.g Lus10002499.g Lus10002501.g Lus10002509.g Lus10002510.g Lus10002513.g Lus10002514.g Lus10002515.g Lus10002522.g Lus10002525.g Lus10002529.g Lus10002533.g Lus10002534.g Lus10002544.g Lus10002549.g Lus10002560.g Lus10002573.g Lus10002575.g Lus10002577.g Lus10002580.g Lus10002581.g
Lus10002587.g Lus10002599.g Lus10002605.g Lus10002607.g Lus10002614.g Lus10002622.g Lus10002624.g Lus10002633.g Lus10002644.g Lus10002648.g Lus10002653.g Lus10002654.g Lus10002655.g Lus10002657.g Lus10002661.g Lus10002665.g Lus10002670.g Lus10002678.g Lus10002687.g Lus10002690.g Lus10002694.g Lus10002697.g Lus10002703.g Lus10002705.g Lus10002708.g
Lus10002711.g Lus10002713.g Lus10002715.g Lus10002719.g Lus10002720.g Lus10002729.g Lus10002739.g Lus10002761.g Lus10002763.g Lus10002769.g Lus10002773.g Lus10002778.g Lus10002787.g Lus10002794.g Lus10002801.g Lus10002821.g Lus10002839.g Lus10002843.g Lus10002849.g Lus10002851.g Lus10002862.g Lus10002875.g Lus10002876.g Lus10002877.g Lus10002878.g
Lus10002882.g Lus10002888.g Lus10002895.g Lus10002903.g Lus10002912.g Lus10002919.g Lus10002932.g Lus10002934.g Lus10002935.g Lus10002938.g Lus10002946.g Lus10002947.g Lus10002950.g Lus10002960.g Lus10002961.g Lus10002962.g Lus10002968.g Lus10002970.g Lus10002989.g Lus10002990.g Lus10002991.g Lus10003005.g Lus10003006.g Lus10003007.g Lus10003025.g
Lus10003028.g Lus10003037.g Lus10003039.g Lus10003040.g Lus10003044.g Lus10003061.g Lus10003078.g Lus10003085.g Lus10003088.g Lus10003089.g Lus10003092.g Lus10003098.g Lus10003100.g Lus10003106.g Lus10003107.g Lus10003108.g Lus10003109.g Lus10003113.g Lus10003117.g Lus10003118.g Lus10003126.g Lus10003135.g Lus10003136.g Lus10003140.g Lus10003141.g
Lus10003144.g Lus10003146.g Lus10003162.g Lus10003173.g Lus10003177.g Lus10003178.g Lus10003182.g Lus10003184.g Lus10003190.g Lus10003196.g Lus10003204.g Lus10003208.g Lus10003213.g Lus10003214.g Lus10003215.g Lus10003229.g Lus10003236.g Lus10003238.g Lus10003239.g Lus10003240.g Lus10003241.g Lus10003253.g Lus10003254.g Lus10003256.g Lus10003258.g
Lus10003259.g Lus10003280.g Lus10003284.g Lus10003286.g Lus10003292.g Lus10003293.g Lus10003298.g Lus10003299.g Lus10003300.g Lus10003304.g Lus10003308.g Lus10003313.g Lus10003316.g Lus10003320.g Lus10003321.g Lus10003326.g Lus10003332.g Lus10003334.g Lus10003335.g Lus10003336.g Lus10003342.g Lus10003343.g Lus10003354.g Lus10003361.g Lus10003366.g
Lus10003367.g Lus10003368.g Lus10003371.g Lus10003373.g Lus10003383.g Lus10003395.g Lus10003399.g Lus10003405.g Lus10003406.g Lus10003410.g Lus10003417.g Lus10003419.g Lus10003430.g Lus10003431.g Lus10003435.g Lus10003454.g Lus10003463.g Lus10003465.g Lus10003466.g Lus10003482.g Lus10003490.g Lus10003496.g Lus10003499.g Lus10003502.g Lus10003504.g
Lus10003505.g Lus10003510.g Lus10003511.g Lus10003515.g Lus10003524.g Lus10003525.g Lus10003528.g Lus10003529.g Lus10003531.g Lus10003533.g Lus10003535.g Lus10003536.g Lus10003539.g Lus10003541.g Lus10003555.g Lus10003557.g Lus10003558.g Lus10003575.g Lus10003589.g Lus10003593.g Lus10003598.g Lus10003599.g Lus10003604.g Lus10003606.g Lus10003609.g
Lus10003613.g Lus10003615.g Lus10003622.g Lus10003623.g Lus10003624.g Lus10003632.g Lus10003635.g Lus10003636.g Lus10003638.g Lus10003640.g Lus10003655.g Lus10003658.g Lus10003660.g Lus10003661.g Lus10003665.g Lus10003666.g Lus10003667.g Lus10003680.g Lus10003699.g Lus10003700.g Lus10003702.g Lus10003705.g Lus10003712.g Lus10003715.g Lus10003725.g
Lus10003738.g Lus10003741.g Lus10003753.g Lus10003761.g Lus10003762.g Lus10003766.g Lus10003769.g Lus10003773.g Lus10003779.g Lus10003780.g Lus10003788.g Lus10003789.g Lus10003800.g Lus10003806.g Lus10003807.g Lus10003808.g Lus10003817.g Lus10003818.g Lus10003819.g Lus10003821.g Lus10003824.g Lus10003827.g Lus10003829.g Lus10003833.g Lus10003836.g
Lus10003843.g Lus10003845.g Lus10003848.g Lus10003852.g Lus10003853.g Lus10003860.g Lus10003861.g Lus10003866.g Lus10003867.g Lus10003870.g Lus10003873.g Lus10003874.g Lus10003887.g Lus10003894.g Lus10003901.g Lus10003904.g Lus10003907.g Lus10003914.g Lus10003924.g Lus10003935.g Lus10003942.g Lus10003949.g Lus10003954.g Lus10003955.g Lus10003956.g
Lus10003958.g Lus10003967.g Lus10003972.g Lus10003974.g Lus10003978.g Lus10003983.g Lus10003989.g Lus10003990.g Lus10003993.g Lus10003998.g Lus10003999.g Lus10004000.g Lus10004001.g Lus10004005.g Lus10004007.g Lus10004008.g Lus10004009.g Lus10004021.g Lus10004040.g Lus10004043.g Lus10004044.g Lus10004046.g Lus10004053.g Lus10004055.g Lus10004056.g
Lus10004065.g Lus10004066.g Lus10004083.g Lus10004086.g Lus10004089.g Lus10004100.g Lus10004102.g Lus10004106.g Lus10004108.g Lus10004125.g Lus10004128.g Lus10004144.g Lus10004156.g Lus10004158.g Lus10004163.g Lus10004165.g Lus10004170.g Lus10004174.g Lus10004179.g Lus10004190.g Lus10004191.g Lus10004202.g Lus10004203.g Lus10004204.g Lus10004211.g
Lus10004212.g Lus10004213.g Lus10004218.g Lus10004219.g Lus10004220.g Lus10004221.g Lus10004226.g Lus10004228.g Lus10004233.g Lus10004234.g Lus10004240.g Lus10004246.g Lus10004247.g Lus10004248.g Lus10004250.g Lus10004253.g Lus10004257.g Lus10004258.g Lus10004259.g Lus10004260.g Lus10004266.g Lus10004272.g Lus10004275.g Lus10004276.g Lus10004285.g
Lus10004291.g Lus10004292.g Lus10004293.g Lus10004295.g Lus10004312.g Lus10004325.g Lus10004326.g Lus10004328.g Lus10004331.g Lus10004334.g Lus10004335.g Lus10004339.g Lus10004342.g Lus10004347.g Lus10004348.g Lus10004353.g Lus10004357.g Lus10004358.g Lus10004370.g Lus10004374.g Lus10004376.g Lus10004377.g Lus10004378.g Lus10004383.g Lus10004384.g
Lus10004387.g Lus10004393.g Lus10004403.g Lus10004411.g Lus10004413.g Lus10004418.g Lus10004420.g Lus10004421.g Lus10004435.g Lus10004442.g Lus10004445.g Lus10004452.g Lus10004453.g Lus10004461.g Lus10004463.g Lus10004472.g Lus10004480.g Lus10004482.g Lus10004487.g Lus10004488.g Lus10004509.g Lus10004518.g Lus10004521.g Lus10004525.g Lus10004528.g
Lus10004538.g Lus10004541.g Lus10004543.g Lus10004546.g Lus10004547.g Lus10004550.g Lus10004564.g Lus10004571.g Lus10004585.g Lus10004593.g Lus10004597.g Lus10004599.g Lus10004603.g Lus10004607.g Lus10004614.g Lus10004620.g Lus10004633.g Lus10004638.g Lus10004639.g Lus10004645.g Lus10004652.g Lus10004657.g Lus10004675.g Lus10004685.g Lus10004689.g
Lus10004690.g Lus10004699.g Lus10004716.g Lus10004722.g Lus10004728.g Lus10004731.g Lus10004732.g Lus10004734.g Lus10004738.g Lus10004740.g Lus10004745.g Lus10004755.g Lus10004756.g Lus10004758.g Lus10004766.g Lus10004771.g Lus10004772.g Lus10004774.g Lus10004779.g Lus10004793.g Lus10004794.g Lus10004801.g Lus10004804.g Lus10004806.g Lus10004809.g
Lus10004823.g Lus10004831.g Lus10004832.g Lus10004835.g Lus10004842.g Lus10004847.g Lus10004851.g Lus10004865.g Lus10004876.g Lus10004901.g Lus10004914.g Lus10004915.g Lus10004927.g Lus10004930.g Lus10004940.g Lus10004948.g Lus10004954.g Lus10004962.g Lus10004964.g Lus10004969.g Lus10004981.g Lus10004989.g Lus10004990.g Lus10004994.g Lus10005005.g
Lus10005006.g Lus10005007.g Lus10005008.g Lus10005012.g Lus10005013.g Lus10005014.g Lus10005019.g Lus10005021.g Lus10005022.g Lus10005023.g Lus10005035.g Lus10005036.g Lus10005037.g Lus10005038.g Lus10005039.g Lus10005047.g Lus10005060.g Lus10005061.g Lus10005064.g Lus10005067.g Lus10005078.g Lus10005079.g Lus10005081.g Lus10005083.g Lus10005086.g
Lus10005087.g Lus10005089.g Lus10005090.g Lus10005094.g Lus10005101.g Lus10005103.g Lus10005108.g Lus10005111.g Lus10005120.g Lus10005129.g Lus10005133.g Lus10005134.g Lus10005135.g Lus10005138.g Lus10005142.g Lus10005149.g Lus10005151.g Lus10005159.g Lus10005161.g Lus10005162.g Lus10005170.g Lus10005180.g Lus10005184.g Lus10005186.g Lus10005198.g
Lus10005200.g Lus10005208.g Lus10005213.g Lus10005215.g Lus10005216.g Lus10005220.g Lus10005222.g Lus10005224.g Lus10005225.g Lus10005228.g Lus10005235.g Lus10005242.g Lus10005243.g Lus10005244.g Lus10005245.g Lus10005246.g Lus10005248.g Lus10005249.g Lus10005250.g Lus10005254.g Lus10005258.g Lus10005259.g Lus10005264.g Lus10005268.g Lus10005269.g
Lus10005273.g Lus10005274.g Lus10005275.g Lus10005282.g Lus10005283.g Lus10005289.g Lus10005298.g Lus10005302.g Lus10005304.g Lus10005315.g Lus10005318.g Lus10005319.g Lus10005322.g Lus10005330.g Lus10005336.g Lus10005341.g Lus10005342.g Lus10005344.g Lus10005345.g Lus10005350.g Lus10005356.g Lus10005362.g Lus10005364.g Lus10005369.g Lus10005371.g
Lus10005373.g Lus10005376.g Lus10005379.g Lus10005382.g Lus10005383.g Lus10005384.g Lus10005389.g Lus10005390.g Lus10005395.g Lus10005397.g Lus10005399.g Lus10005401.g Lus10005403.g Lus10005405.g Lus10005423.g Lus10005424.g Lus10005430.g Lus10005432.g Lus10005433.g Lus10005436.g Lus10005442.g Lus10005447.g Lus10005449.g Lus10005462.g Lus10005485.g
Lus10005487.g Lus10005488.g Lus10005494.g Lus10005497.g Lus10005498.g Lus10005501.g Lus10005504.g Lus10005505.g Lus10005506.g Lus10005518.g Lus10005521.g Lus10005525.g Lus10005532.g Lus10005534.g Lus10005536.g Lus10005539.g Lus10005540.g Lus10005553.g Lus10005559.g Lus10005562.g Lus10005566.g Lus10005568.g Lus10005572.g Lus10005574.g Lus10005581.g
Lus10005582.g Lus10005584.g Lus10005586.g Lus10005591.g Lus10005593.g Lus10005595.g Lus10005605.g Lus10005608.g Lus10005612.g Lus10005623.g Lus10005624.g Lus10005628.g Lus10005631.g Lus10005640.g Lus10005644.g Lus10005648.g Lus10005649.g Lus10005657.g Lus10005658.g Lus10005664.g Lus10005665.g Lus10005683.g Lus10005689.g Lus10005691.g Lus10005704.g
Lus10005705.g Lus10005708.g Lus10005710.g Lus10005715.g Lus10005718.g Lus10005733.g Lus10005736.g Lus10005747.g Lus10005755.g Lus10005760.g Lus10005770.g Lus10005772.g Lus10005773.g Lus10005783.g Lus10005784.g Lus10005790.g Lus10005806.g Lus10005808.g Lus10005820.g Lus10005823.g Lus10005824.g Lus10005831.g Lus10005832.g Lus10005834.g Lus10005836.g
Lus10005839.g Lus10005853.g Lus10005880.g Lus10005884.g Lus10005895.g Lus10005915.g Lus10005917.g Lus10005918.g Lus10005919.g Lus10005920.g Lus10005921.g Lus10005923.g Lus10005924.g Lus10005926.g Lus10005928.g Lus10005930.g Lus10005933.g Lus10005945.g Lus10005946.g Lus10005949.g Lus10005950.g Lus10005956.g Lus10005970.g Lus10005980.g Lus10005982.g
Lus10005990.g Lus10005992.g Lus10005996.g Lus10005998.g Lus10006000.g Lus10006004.g Lus10006005.g Lus10006018.g Lus10006021.g Lus10006024.g Lus10006029.g Lus10006033.g Lus10006035.g Lus10006042.g Lus10006045.g Lus10006048.g Lus10006050.g Lus10006061.g Lus10006065.g Lus10006068.g Lus10006070.g Lus10006071.g Lus10006072.g Lus10006074.g Lus10006078.g
Lus10006086.g Lus10006087.g Lus10006088.g Lus10006089.g Lus10006090.g Lus10006092.g Lus10006100.g Lus10006101.g Lus10006102.g Lus10006107.g Lus10006108.g Lus10006110.g Lus10006113.g Lus10006124.g Lus10006130.g Lus10006133.g Lus10006134.g Lus10006135.g Lus10006150.g Lus10006153.g Lus10006159.g Lus10006160.g Lus10006161.g Lus10006171.g Lus10006179.g
Lus10006180.g Lus10006190.g Lus10006194.g Lus10006198.g Lus10006204.g Lus10006205.g Lus10006209.g Lus10006215.g Lus10006219.g Lus10006221.g Lus10006224.g Lus10006225.g Lus10006226.g Lus10006229.g Lus10006231.g Lus10006234.g Lus10006237.g Lus10006238.g Lus10006247.g Lus10006253.g Lus10006258.g Lus10006267.g Lus10006269.g Lus10006270.g Lus10006278.g
Lus10006279.g Lus10006281.g Lus10006291.g Lus10006296.g Lus10006297.g Lus10006302.g Lus10006309.g Lus10006318.g Lus10006332.g Lus10006334.g Lus10006336.g Lus10006337.g Lus10006343.g Lus10006347.g Lus10006348.g Lus10006350.g Lus10006361.g Lus10006375.g Lus10006382.g Lus10006383.g Lus10006386.g Lus10006390.g Lus10006391.g Lus10006398.g Lus10006400.g
Lus10006407.g Lus10006408.g Lus10006417.g Lus10006423.g Lus10006436.g Lus10006443.g Lus10006447.g Lus10006454.g Lus10006456.g Lus10006458.g Lus10006461.g Lus10006468.g Lus10006469.g Lus10006473.g Lus10006475.g Lus10006478.g Lus10006479.g Lus10006482.g Lus10006483.g Lus10006484.g Lus10006485.g Lus10006488.g Lus10006495.g Lus10006499.g Lus10006504.g
Lus10006510.g Lus10006512.g Lus10006514.g Lus10006521.g Lus10006523.g Lus10006525.g Lus10006531.g Lus10006541.g Lus10006551.g Lus10006557.g Lus10006558.g Lus10006560.g Lus10006562.g Lus10006567.g Lus10006577.g Lus10006582.g Lus10006585.g Lus10006587.g Lus10006597.g Lus10006598.g Lus10006603.g Lus10006604.g Lus10006613.g Lus10006614.g Lus10006616.g
Lus10006618.g Lus10006623.g Lus10006624.g Lus10006628.g Lus10006630.g Lus10006632.g Lus10006643.g Lus10006645.g Lus10006646.g Lus10006647.g Lus10006650.g Lus10006652.g Lus10006655.g Lus10006660.g Lus10006662.g Lus10006669.g Lus10006672.g Lus10006677.g Lus10006679.g Lus10006684.g Lus10006685.g Lus10006688.g Lus10006692.g Lus10006710.g Lus10006713.g
Lus10006716.g Lus10006717.g Lus10006719.g Lus10006722.g Lus10006728.g Lus10006737.g Lus10006738.g Lus10006740.g Lus10006744.g Lus10006747.g Lus10006749.g Lus10006751.g Lus10006757.g Lus10006759.g Lus10006763.g Lus10006766.g Lus10006768.g Lus10006770.g Lus10006775.g Lus10006776.g Lus10006780.g Lus10006782.g Lus10006783.g Lus10006791.g Lus10006797.g
Lus10006810.g Lus10006817.g Lus10006818.g Lus10006832.g Lus10006834.g Lus10006841.g Lus10006842.g Lus10006843.g Lus10006844.g Lus10006847.g Lus10006848.g Lus10006852.g Lus10006874.g Lus10006879.g Lus10006885.g Lus10006888.g Lus10006896.g Lus10006904.g Lus10006908.g Lus10006911.g Lus10006932.g Lus10006934.g Lus10006941.g Lus10006943.g Lus10006949.g
Lus10006958.g Lus10006960.g Lus10006967.g Lus10006968.g Lus10006971.g Lus10006972.g Lus10006977.g Lus10006978.g Lus10006982.g Lus10006990.g Lus10006991.g Lus10006995.g Lus10006997.g Lus10007000.g Lus10007002.g Lus10007005.g Lus10007013.g Lus10007016.g Lus10007022.g Lus10007032.g Lus10007036.g Lus10007038.g Lus10007056.g Lus10007064.g Lus10007065.g
Lus10007067.g Lus10007068.g Lus10007069.g Lus10007082.g Lus10007087.g Lus10007088.g Lus10007092.g Lus10007096.g Lus10007100.g Lus10007105.g Lus10007114.g Lus10007116.g Lus10007118.g Lus10007130.g Lus10007144.g Lus10007147.g Lus10007152.g Lus10007156.g Lus10007168.g Lus10007172.g Lus10007177.g Lus10007180.g Lus10007188.g Lus10007189.g Lus10007198.g
Lus10007206.g Lus10007214.g Lus10007216.g Lus10007217.g Lus10007222.g Lus10007223.g Lus10007226.g Lus10007228.g Lus10007233.g Lus10007238.g Lus10007239.g Lus10007248.g Lus10007249.g Lus10007264.g Lus10007267.g Lus10007270.g Lus10007271.g Lus10007272.g Lus10007273.g Lus10007277.g Lus10007282.g Lus10007285.g Lus10007289.g Lus10007291.g Lus10007301.g
Lus10007305.g Lus10007307.g Lus10007311.g Lus10007312.g Lus10007315.g Lus10007317.g Lus10007319.g Lus10007321.g Lus10007327.g Lus10007329.g Lus10007330.g Lus10007331.g Lus10007333.g Lus10007335.g Lus10007338.g Lus10007342.g Lus10007344.g Lus10007356.g Lus10007357.g Lus10007358.g Lus10007359.g Lus10007369.g Lus10007370.g Lus10007377.g Lus10007380.g
Lus10007381.g Lus10007385.g Lus10007389.g Lus10007391.g Lus10007393.g Lus10007394.g Lus10007401.g Lus10007409.g Lus10007411.g Lus10007422.g Lus10007426.g Lus10007430.g Lus10007431.g Lus10007434.g Lus10007437.g Lus10007447.g Lus10007448.g Lus10007456.g Lus10007459.g Lus10007461.g Lus10007462.g Lus10007463.g Lus10007466.g Lus10007475.g Lus10007476.g
Lus10007478.g Lus10007491.g Lus10007497.g Lus10007498.g Lus10007499.g Lus10007500.g Lus10007502.g Lus10007504.g Lus10007505.g Lus10007512.g Lus10007513.g Lus10007514.g Lus10007516.g Lus10007520.g Lus10007523.g Lus10007533.g Lus10007535.g Lus10007545.g Lus10007560.g Lus10007567.g Lus10007571.g Lus10007577.g Lus10007596.g Lus10007602.g Lus10007613.g
Lus10007614.g Lus10007615.g Lus10007617.g Lus10007619.g Lus10007623.g Lus10007628.g Lus10007629.g Lus10007630.g Lus10007631.g Lus10007632.g Lus10007634.g Lus10007643.g Lus10007647.g Lus10007653.g Lus10007654.g Lus10007660.g Lus10007665.g Lus10007668.g Lus10007669.g Lus10007671.g Lus10007678.g Lus10007679.g Lus10007687.g Lus10007689.g Lus10007692.g
Lus10007700.g Lus10007709.g Lus10007715.g Lus10007724.g Lus10007726.g Lus10007734.g Lus10007738.g Lus10007741.g Lus10007743.g Lus10007744.g Lus10007745.g Lus10007752.g Lus10007753.g Lus10007757.g Lus10007758.g Lus10007760.g Lus10007781.g Lus10007783.g Lus10007788.g Lus10007794.g Lus10007799.g Lus10007815.g Lus10007816.g Lus10007819.g Lus10007822.g
Lus10007845.g Lus10007846.g Lus10007849.g Lus10007865.g Lus10007877.g Lus10007878.g Lus10007889.g Lus10007890.g Lus10007893.g Lus10007898.g Lus10007899.g Lus10007900.g Lus10007901.g Lus10007902.g Lus10007907.g Lus10007911.g Lus10007913.g Lus10007917.g Lus10007920.g Lus10007921.g Lus10007924.g Lus10007925.g Lus10007934.g Lus10007935.g Lus10007936.g
Lus10007938.g Lus10007939.g Lus10007947.g Lus10007951.g Lus10007952.g Lus10007954.g Lus10007961.g Lus10007964.g Lus10007971.g Lus10007972.g Lus10007976.g Lus10007979.g Lus10007983.g Lus10007984.g Lus10007985.g Lus10007999.g Lus10008000.g Lus10008002.g Lus10008010.g Lus10008012.g Lus10008015.g Lus10008016.g Lus10008018.g Lus10008019.g Lus10008020.g
Lus10008037.g Lus10008039.g Lus10008040.g Lus10008043.g Lus10008045.g Lus10008046.g Lus10008048.g Lus10008050.g Lus10008056.g Lus10008057.g Lus10008059.g Lus10008061.g Lus10008063.g Lus10008066.g Lus10008068.g Lus10008074.g Lus10008083.g Lus10008084.g Lus10008097.g Lus10008098.g Lus10008101.g Lus10008117.g Lus10008119.g Lus10008123.g Lus10008124.g
Lus10008126.g Lus10008130.g Lus10008134.g Lus10008137.g Lus10008141.g Lus10008157.g Lus10008158.g Lus10008160.g Lus10008162.g Lus10008166.g Lus10008167.g Lus10008176.g Lus10008178.g Lus10008179.g Lus10008182.g Lus10008188.g Lus10008190.g Lus10008211.g Lus10008214.g Lus10008215.g Lus10008218.g Lus10008219.g Lus10008223.g Lus10008225.g Lus10008226.g
Lus10008235.g Lus10008236.g Lus10008237.g Lus10008245.g Lus10008246.g Lus10008257.g Lus10008258.g Lus10008264.g Lus10008267.g Lus10008268.g Lus10008284.g Lus10008285.g Lus10008286.g Lus10008288.g Lus10008293.g Lus10008294.g Lus10008295.g Lus10008301.g Lus10008302.g Lus10008310.g Lus10008313.g Lus10008325.g Lus10008328.g Lus10008333.g Lus10008337.g
Lus10008344.g Lus10008345.g Lus10008348.g Lus10008350.g Lus10008352.g Lus10008353.g Lus10008354.g Lus10008357.g Lus10008365.g Lus10008367.g Lus10008372.g Lus10008380.g Lus10008390.g Lus10008396.g Lus10008402.g Lus10008405.g Lus10008412.g Lus10008419.g Lus10008420.g Lus10008423.g Lus10008435.g Lus10008438.g Lus10008445.g Lus10008446.g Lus10008457.g
Lus10008459.g Lus10008460.g Lus10008476.g Lus10008486.g Lus10008489.g Lus10008504.g Lus10008505.g Lus10008512.g Lus10008513.g Lus10008515.g Lus10008529.g Lus10008531.g Lus10008533.g Lus10008541.g Lus10008546.g Lus10008552.g Lus10008553.g Lus10008556.g Lus10008557.g Lus10008568.g Lus10008575.g Lus10008585.g Lus10008587.g Lus10008590.g Lus10008591.g
Lus10008595.g Lus10008598.g Lus10008600.g Lus10008605.g Lus10008615.g Lus10008616.g Lus10008617.g Lus10008623.g Lus10008624.g Lus10008626.g Lus10008627.g Lus10008628.g Lus10008629.g Lus10008630.g Lus10008631.g Lus10008635.g Lus10008636.g Lus10008642.g Lus10008643.g Lus10008647.g Lus10008649.g Lus10008651.g Lus10008654.g Lus10008661.g Lus10008662.g
Lus10008677.g Lus10008681.g Lus10008693.g Lus10008694.g Lus10008696.g Lus10008697.g Lus10008699.g Lus10008702.g Lus10008703.g Lus10008705.g Lus10008706.g Lus10008708.g Lus10008710.g Lus10008723.g Lus10008724.g Lus10008728.g Lus10008729.g Lus10008731.g Lus10008739.g Lus10008743.g Lus10008750.g Lus10008759.g Lus10008767.g Lus10008768.g Lus10008771.g
Lus10008776.g Lus10008780.g Lus10008782.g Lus10008785.g Lus10008787.g Lus10008788.g Lus10008790.g Lus10008791.g Lus10008795.g Lus10008796.g Lus10008805.g Lus10008808.g Lus10008810.g Lus10008813.g Lus10008814.g Lus10008823.g Lus10008827.g Lus10008828.g Lus10008833.g Lus10008837.g Lus10008838.g Lus10008839.g Lus10008842.g Lus10008845.g Lus10008846.g
Lus10008847.g Lus10008848.g Lus10008851.g Lus10008852.g Lus10008863.g Lus10008867.g Lus10008874.g Lus10008875.g Lus10008884.g Lus10008886.g Lus10008895.g Lus10008902.g Lus10008906.g Lus10008909.g Lus10008913.g Lus10008915.g Lus10008922.g Lus10008925.g Lus10008936.g Lus10008939.g Lus10008940.g Lus10008943.g Lus10008944.g Lus10008947.g Lus10008949.g
Lus10008952.g Lus10008954.g Lus10008959.g Lus10008964.g Lus10008965.g Lus10008974.g Lus10008980.g Lus10008989.g Lus10009011.g Lus10009020.g Lus10009032.g Lus10009038.g Lus10009041.g Lus10009060.g Lus10009068.g Lus10009080.g Lus10009083.g Lus10009096.g Lus10009099.g Lus10009103.g Lus10009121.g Lus10009122.g Lus10009127.g Lus10009129.g Lus10009130.g
Lus10009134.g Lus10009140.g Lus10009142.g Lus10009148.g Lus10009149.g Lus10009158.g Lus10009160.g Lus10009161.g Lus10009165.g Lus10009168.g Lus10009169.g Lus10009180.g Lus10009184.g Lus10009198.g Lus10009203.g Lus10009206.g Lus10009207.g Lus10009210.g Lus10009213.g Lus10009218.g Lus10009227.g Lus10009254.g Lus10009255.g Lus10009263.g Lus10009267.g

Regulon: Lus10040427.g targets
